MapMan bin: RNA processing > messenger ribonucleoparticle (mRNP) export > TREX-2 mRNP trafficking complex > scaffold component GANP/SAC3
Species: Eragrostis curvula
Database: MapMan bin assignment (PLAZA 5.0)
Identifier: 16.10.2.1
Parent bin: RNA processing > messenger ribonucleoparticle (mRNP) export > TREX-2 mRNP trafficking complex

Genes assigned to this bin (4):
EJB05_10828, EJB05_18668, EJB05_35895, EJB05_06606
